Disease: photosensitive trichothiodystrophy 1
Species: Mus musculus
Database: Rat Genome Database disease ontology annotations
Description: A photosensitive trichothiodystrophy that has material basis in homozygous or compound heterozygous mutation in the ERCC2 gene on chromosome 19q13.32.
Identifier: DOID:0111873
Synonyms: Congenital Ichthyosis with Trichothiodystrophy; ICHTHYOSIFORM ERYTHRODERMA WITH HAIR ABNORMALITY AND MENTAL AND GROWTH RETARDATION; trichothiodystrophy type 1; TTD1; TTDP
Parent terms: is a autosomal recessive disease; is a intellectual disability; is a ichthyosis; is a ectodermal dysplasia; is a photosensitive trichothiodystrophy; is a nail disease; is a hair disease
Evidence codes: ISO sequence orthology

Genes annotated directly (4):
- Ercc2 (excision repair cross-complementing rodent repair deficiency, complementation group 2): ISO from OMIM; ISO from ClinVar PMID:11242112; ISO from ClinVar PMID:11335038
- Mplkip (M-phase specific PLK1 intereacting protein): ISO from ClinVar
- Gtf2h5 (general transcription factor IIH, polypeptide 5): ISO PMID:22824526
- Cirop (ciliated left-right organizer metallopeptidase): ISO from ClinVar PMID:25741868
